Organism: Oryza brachyantha
Source: MapMan bin assignment (PLAZA 5.0)

Genes assigned to this bin (1):
- LOC102700209 (cinnamyl alcohol dehydrogenase 2)

MapMan bin: Cell wall organisation > lignin > monolignol biosynthesis > cinnamyl-alcohol dehydrogenase
Identifier: 21.6.1.8
Parent bin: Cell wall organisation > lignin > monolignol biosynthesis
